L-histidine degradation into L-glutamate in Amycolatopsis thailandensis

Class: Amino-acid degradation. Proteins placed by automatic annotation (unreviewed entries).

Sub-pathway: N-formimidoyl-L-glutamate from L-histidine
Step 1 of 3: histidine ammonia-lyase (EC 4.3.1.3). Genes: hutH (CFP71_23845, A0A229RZV9)
  L-histidine = trans-urocanate + NH4(+) [RHEA:21232]
Step 2 of 3: urocanate hydratase (EC 4.2.1.49). Genes: hutU (CFP71_23840, A0A229RZV4)
  4-imidazolone-5-propanoate = trans-urocanate + H2O [RHEA:13101]
Step 3 of 3: imidazolonepropionase (EC 3.5.2.7). Genes: hutI (CFP71_23825, A0A229S0F9)
  4-imidazolone-5-propanoate + H2O = N-formimidoyl-L-glutamate [RHEA:23660]
